One subsystem of EMBL GEMs Mycobacterium vaccae 95051, a genome-scale metabolic model of Mycobacterium vaccae 95051: 4 reactions and 1 gene.
The model file names no subsystems; reactions are grouped by the subsystem or pathway that their identifiers have in BiGG, VMH, KEGG or MetaCyc, so a group may be only a fragment of its pathway.

1. DCPDPS
   Farnesyl diphosphate + 7 Isopentenyl diphosphate → 7 Diphosphate + (E,E,E,E,E,E,E,Z,Z) Decaprenyl diphosphate  (cytosol)

2. UDPDPS2
   Isopentenyl diphosphate + (E,E,E,E,E,E,E,Z,Z) Decaprenyl diphosphate → Diphosphate + Undecaprenyl diphosphate  (cytosol)
   Genes: WP_040539813.1

3. Decaprenyl synthase, EC 2.5.1.91
   Farnesyl diphosphate + 7 Isopentenyl diphosphate → 7 Diphosphate + All trans Decaprenyl diphosphate  (cytosol)

4. Undecaprenyl-diphosphate synthase
   Isopentenyl diphosphate + All trans Decaprenyl diphosphate → Diphosphate + Undecaprenyl diphosphate  (cytosol)
   Genes: WP_040539813.1

Subsystem: Polyprenyl Metabolism